1-deoxy-D-xylulose 5-phosphate biosynthesis in Sphaerobacter thermophilus DSM 20745

Class: Metabolic intermediate biosynthesis. Proteins placed by automatic annotation (unreviewed entries).

Sub-pathway: 1-deoxy-D-xylulose 5-phosphate from D-glyceraldehyde 3-phosphate and pyruvate
Step 1 of 1: 1-deoxy-D-xylulose-5-phosphate synthase (EC 2.2.1.7). Genes: dxs (Sthe_1863, D1C4X9)
  D-glyceraldehyde 3-phosphate + pyruvate + H(+) = 1-deoxy-D-xylulose 5-phosphate + CO2 [RHEA:12605]
